D-xylose degradation in Ascochyta lentis

Class: Carbohydrate metabolism. Proteins placed by automatic annotation (unreviewed entries).

Other members. Genes: EKO04_010288 (A0A8H7IVT3)
